Isopentenyl diphosphate biosynthesis via DXP pathway in Kalanchoe fedtschenkoi

Class: Isoprenoid biosynthesis. Proteins placed by automatic annotation (unreviewed entries).

Sub-pathway: isopentenyl diphosphate from 1-deoxy-D-xylulose 5-phosphate
Step 1 of 6: 1-deoxy-D-xylulose-5-phosphate reductoisomerase (EC 1.1.1.267). Genes: Kaladp0024s0045.v1.1 (A0A7N0T5B4), Kaladp0674s0079.v1.1 (A0A7N0VFA2)
  2-C-methyl-D-erythritol 4-phosphate + NADP(+) = 1-deoxy-D-xylulose 5-phosphate + NADPH + H(+) [RHEA:13717]
Step 4 of 6: 2-C-methyl-D-erythritol 2,4-cyclodiphosphate synthase (EC 4.6.1.12). Genes: Kaladp0050s0165.v1.1 (A0A7N0ZXR9)
  4-CDP-2-C-methyl-D-erythritol 2-phosphate = 2-C-methyl-D-erythritol 2,4-cyclic diphosphate + CMP [RHEA:23864]

Not placed at a step:
Other members. Genes: Kaladp0011s0056.v1.1 (A0A7N0RGQ6)
